L-arabinose degradation via L-ribulose in Rufibacter radiotolerans

Class: Carbohydrate degradation. Proteins placed by automatic annotation (unreviewed entries).

Sub-pathway: D-xylulose 5-phosphate from L-arabinose (bacterial route)
Step 1 of 3: L-arabinose isomerase (EC 5.3.1.4). Genes: araA (TH63_00440, A0A0H4VL01)
  beta-L-arabinopyranose = L-ribulose [RHEA:14821]
